Pathway: Cholesterol metabolism - Trichechus manatus latirostris (Florida manatee)
KEGG pathway tmu04979
Organism: Trichechus manatus latirostris (Florida manatee) (Eukaryotes > Animals > Mammals > other Eutheria)
Projected from a reference pathway through KEGG orthologs, so not all of it need apply to this organism.
Class: Organismal Systems > Digestive system

## Interactions and regulation (reference wiring, genes placed by orthology)
APOC2 activates LPL.
ABCA1 binds APOA1.
APOA1 activates LCAT.
APOH activates LPL.
ANGPTL3/ANGPTL4 inhibits LPL.
APOA1 binds ABCA1.
APOB binds SORT1 and LDLR.
PCSK9 inhibits LDLR by binding.
LDLRAP1 binds LDLR.
APOE binds LRP1/LRP2.
LRPAP1 inhibits LRP1/LRP2.
MYLIP ubiquitinates LDLR.
STARD3 binds VAPA/VAPB.
NPC1 binds OSBPL5.
STARD3 binds VDAC1/VDAC2/VDAC3.
VDAC1/VDAC2/VDAC3 binds TSPO.
TSPO binds VDAC1/VDAC2/VDAC3.
VDAC1/VDAC2/VDAC3 binds STAR.
SORT1 binds APOB.

## Genes
101347420: cholestanetriol 26-monooxygenase [K00488; EC 1.14.15.15]
101350541: cholesterol 7alpha-monooxygenase [K00489; EC 1.14.14.23]
SOAT1 (101352609): sterol O-acyltransferase 1 [K00637; EC 2.3.1.26]
SOAT2 (101353901): sterol O-acyltransferase 2 [K00637; EC 2.3.1.26]
LCAT (101354314): lecithin-cholesterol acyltransferase [K00650; EC 2.3.1.43]
LIPA (101358112): lysosomal acid lipase/cholesteryl ester hydrolase [K01052; EC 3.1.1.13]
LPL (101345905): lipoprotein lipase [K01059; EC 3.1.1.34]
APOE (101354723): apolipoprotein E [K04524]
LRP1 (101342764): prolow-density lipoprotein receptor-related protein 1 [K04550]
ABCA1 (101352346): ATP-binding cassette sub-family A member 1 isoform X1 [K05641]
ABCB11 (101351850): bile salt export pump isoform X2 [K05664]
ABCG5 (101352586): LOW QUALITY PROTEIN: ATP-binding cassette sub-family G member 5 [K05683]
ABCG8 (101356768): LOW QUALITY PROTEIN: ATP-binding cassette sub-family G member 8 [K05684]
TSPO (101344476): translocator protein [K05770]
VDAC1 (101351096): voltage-dependent anion-selective channel protein 1 [K05862]
VAPA (101345234): vesicle-associated membrane protein-associated protein A isoform X1 [K06096]
LRP2 (101342744): low-density lipoprotein receptor-related protein 2 [K06233]
CD36 (101343794): platelet glycoprotein 4 [K06259]
APOA1 (101361966): apolipoprotein A-I [K08757]
APOA2 (101348070): apolipoprotein A-II [K08758]
APOC3 (101356912): apolipoprotein C-III [K08759]
APOA4 (101340397): apolipoprotein A-IV [K08760]
PLTP (101348145): phospholipid transfer protein isoform X2 [K08761]
ANGPTL4 (101342931): angiopoietin-like 4 [K08767]
MYLIP (101358167): E3 ubiquitin-protein ligase MYLIP [K10637; EC 2.3.2.27]
VAPB (101349168): vesicle-associated membrane protein-associated protein B/C [K10707]
NPC1 (101359409): Niemann-Pick C1 protein [K12385]
SORT1 (101348304): sortilin [K12388]
LDLR (101342003): low-density lipoprotein receptor [K12473]
LDLRAP1 (101350054): low density lipoprotein receptor adapter protein 1 [K12474]
PCSK9 (101350117): proprotein convertase subtilisin/kexin type 9 [K13050; EC 3.4.21.-]
NPC2 (101352851): epididymal secretory protein E1 isoform X1 [K13443]
SCARB1 (101343540): scavenger receptor class B member 1 [K13885]
NCEH1 (101359651): neutral cholesterol ester hydrolase 1 [K14349; EC 3.1.1.-]
APOB (101348552): apolipoprotein B [K14462]
VDAC2 (101346677): voltage-dependent anion-selective channel protein 2 [K15040]
VDAC3 (101351954): voltage-dependent anion-selective channel protein 3 isoform X1 [K15041]
CETP (101353372): cholesteryl ester transfer protein isoform X1 [K16835]
STAR (101340320): steroidogenic acute regulatory protein, mitochondrial [K16931]
APOH (101347994): beta-2-glycoprotein 1 [K17305]
OSBPL5 (101350412): oxysterol-binding protein-related protein 5 [K20464]
LIPC (101349617): hepatic triacylglycerol lipase [K22283; EC 3.1.1.3]
LIPG (101349346): endothelial lipase [K22284; EC 3.1.1.3]
APOC2 (101355234): apolipoprotein C-II [K22287]
ANGPTL3 (101343735): angiopoietin-like 3 [K22288]
LRPAP1 (101359744): alpha-2-macroglobulin receptor-associated protein [K22290]
STARD3 (101354178): stAR-related lipid transfer protein 3 isoform X2 [K22291]
STARD3NL (101351571): STARD3 N-terminal-like protein isoform X1 [K28800]
